Organism: Novosphingobium mathurense. Proteins placed by automatic annotation (unreviewed entries).

Member: L-erythrulose-1-phosphate isomerase (EC 5.3.1.33). Genes: tpiA (SAMN06295987_101921, A0A1U6GZS1)
  L-erythrulose 1-phosphate = D-erythrulose 4-phosphate [RHEA:49588]

Pathway: erythritol degradation (carbohydrate metabolism) in Novosphingobium mathurense.
